# Glycolysis / Gluconeogenesis - Pseudomonas zeae
KEGG pathway pze00010
Organism: Pseudomonas zeae (Prokaryotes > Bacteria > other Gammaproteobacteria > Pseudomonas)
The steps and any description are KEGG's general ones. This genome's genes are matched to them by orthology.
Class: Metabolism > Carbohydrate metabolism

[Gluconeogenesis, oxaloacetate => fructose-6P (module M00003, complete in this genome)]
1. Oxaloacetate => Phosphoenolpyruvate. ATP + Oxaloacetate <=> ADP + Phosphoenolpyruvate + CO2 (R00341, EC 4.1.1.49). Catalysed by phosphoenolpyruvate carboxykinase (ATP): HU754_002380.
2. Phosphoenolpyruvate <=> 2-Phospho-D-glycerate. 2-Phospho-D-glycerate <=> Phosphoenolpyruvate + H2O (R00658, EC 4.2.1.11). Catalysed by enolase 1/2/3: eno (HU754_007130).
3. 2-Phospho-D-glycerate <=> 3-Phospho-D-glycerate (R01518, EC 5.4.2.12). Catalysed by 2,3-bisphosphoglycerate-independent phosphoglycerate mutase: gpmI (HU754_002780).
4. 3-Phospho-D-glycerate <=> 3-Phospho-D-glyceroyl phosphate. ATP + 3-Phospho-D-glycerate <=> ADP + 3-Phospho-D-glyceroyl phosphate (R01512, EC 2.7.2.3). Catalysed by phosphoglycerate kinase: HU754_028120.
5. 3-Phospho-D-glyceroyl phosphate <=> D-Glyceraldehyde 3-phosphate. D-Glyceraldehyde 3-phosphate + Orthophosphate + NAD+ <=> 3-Phospho-D-glyceroyl phosphate + NADH + H+ (R01061, EC 1.2.1.12). Catalysed by glyceraldehyde 3-phosphate dehydrogenase (phosphorylating): HU754_020565, gap (HU754_023100).
6. D-Glyceraldehyde 3-phosphate <=> Glycerone phosphate (R01015, EC 5.3.1.1). Catalysed by triosephosphate isomerase (TIM): tpiA (HU754_005315).
7. Glycerone phosphate + D-Glyceraldehyde 3-phosphate <=> D-Fructose 1,6-bisphosphate. D-Fructose 1,6-bisphosphate <=> Glycerone phosphate + D-Glyceraldehyde 3-phosphate (R01068, EC 4.1.2.13). Catalysed by fructose-bisphosphate aldolase, class II: fba (HU754_028105).
8. D-Fructose 1,6-bisphosphate => D-Fructose 6-phosphate. D-Fructose 1,6-bisphosphate + H2O <=> D-Fructose 6-phosphate + Orthophosphate (R00762, EC 3.1.3.11). Catalysed by fructose-1,6-bisphosphatase I: HU754_002875.

[Pyruvate oxidation, pyruvate => acetyl-CoA (module M00307, complete in this genome)]
1. Pyruvate + Thiamin diphosphate => 2-(alpha-Hydroxyethyl)thiamine diphosphate. Pyruvate + Thiamin diphosphate <=> 2-(alpha-Hydroxyethyl)thiamine diphosphate + CO2 (R00014, EC 1.2.4.1). Catalysed by pyruvate dehydrogenase E1 component: aceE (HU754_003425), mdeB (HU754_016820).
2. 2-(alpha-Hydroxyethyl)thiamine diphosphate + Enzyme N6-(lipoyl)lysine <=> [Dihydrolipoyllysine-residue acetyltransferase] S-acetyldihydrolipoyllysine + Thiamin diphosphate (R03270, EC 1.2.4.1). Catalysed by pyruvate dehydrogenase E1 component: aceE, mdeB.
3. [Dihydrolipoyllysine-residue acetyltransferase] S-acetyldihydrolipoyllysine <=> Acetyl-CoA + Enzyme N6-(dihydrolipoyl)lysine. Acetyl-CoA + Enzyme N6-(dihydrolipoyl)lysine <=> CoA + [Dihydrolipoyllysine-residue acetyltransferase] S-acetyldihydrolipoyllysine (R02569, EC 2.3.1.12). Catalysed by pyruvate dehydrogenase E2 component (dihydrolipoyllysine-residue acetyltransferase): aceF (HU754_003420).
Alternative to steps 1-3: Pyruvate => Acetyl-CoA. Pyruvate + CoA + NAD+ <=> Acetyl-CoA + CO2 + NADH + H+ (R00209, EC 1.2.1.104). Catalysed by pyruvate dehydrogenase E1 component: aceE, mdeB; dihydrolipoyl dehydrogenase: lpdA (HU754_000835), lpdA (HU754_009630), lpdA (HU754_012065); pyruvate dehydrogenase E2 component (dihydrolipoyllysine-residue acetyltransferase): aceF.
4. Enzyme N6-(dihydrolipoyl)lysine <=> Enzyme N6-(lipoyl)lysine. Enzyme N6-(dihydrolipoyl)lysine + NAD+ <=> Enzyme N6-(lipoyl)lysine + NADH + H+ (R07618, EC 1.8.1.4). Catalysed by dihydrolipoyl dehydrogenase: lpdA.

[Glycolysis (Embden-Meyerhof pathway), glucose => pyruvate (module M00001, partly present)]
1. alpha-D-Glucose => alpha-D-Glucose 6-phosphate. ATP + alpha-D-Glucose <=> ADP + alpha-D-Glucose 6-phosphate (R01786, EC 2.7.1.2). Catalysed by glucokinase: HU754_023090.
2. alpha-D-Glucose 6-phosphate <=> D-Fructose 6-phosphate (R13199, EC 5.3.1.9). Catalysed by glucose-6-phosphate isomerase: pgi (HU754_025555).
3. D-Fructose 6-phosphate => D-Fructose 1,6-bisphosphate. Reaction R00756 or R05805. No gene is listed for this step.
4. D-Fructose 1,6-bisphosphate <=> Glycerone phosphate + D-Glyceraldehyde 3-phosphate. Reaction R01068 (fba), as in step 7 of module M00003.
5. Glycerone phosphate <=> D-Glyceraldehyde 3-phosphate. Reaction R01015 (tpiA), as in step 6 of module M00003.
6. D-Glyceraldehyde 3-phosphate <=> 3-Phospho-D-glyceroyl phosphate. Reaction R01061 (HU754_020565, gap), as in step 5 of module M00003.
7. 3-Phospho-D-glyceroyl phosphate <=> 3-Phospho-D-glycerate. Reaction R01512 (HU754_028120), as in step 4 of module M00003.
8. 3-Phospho-D-glycerate <=> 2-Phospho-D-glycerate. Reaction R01518 (gpmI), as in step 3 of module M00003.
9. 2-Phospho-D-glycerate <=> Phosphoenolpyruvate. Reaction R00658 (eno), as in step 2 of module M00003.
10. Phosphoenolpyruvate => Pyruvate. ATP + Pyruvate <=> ADP + Phosphoenolpyruvate (R00200, EC 2.7.1.40). Catalysed by pyruvate kinase: pyk (HU754_009515), pyk (HU754_023485).

[Further reactions]
alpha-D-Glucose <=> beta-D-Glucose (R01602, EC 5.1.3.3). Catalysed by aldose 1-epimerase: HU754_019915, HU754_026175.
beta-D-Glucose => beta-D-Glucose 6-phosphate. ATP + beta-D-Glucose <=> ADP + beta-D-Glucose 6-phosphate (R01600, EC 2.7.1.2). Catalysed by glucokinase: HU754_023090.
alpha-D-Glucose 6-phosphate <=> beta-D-Glucose 6-phosphate (R02739, EC 5.1.3.15, 5.3.1.9). Catalysed by glucose-6-phosphate 1-epimerase: HU754_000550; glucose-6-phosphate isomerase: pgi.
alpha-D-Glucose 6-phosphate <=> beta-D-Fructose 6-phosphate (R02740, EC 5.3.1.9). Catalysed by glucose-6-phosphate isomerase: pgi.
D-Glyceraldehyde 3-phosphate => 3-Phospho-D-glycerate. D-Glyceraldehyde 3-phosphate + NADP+ + H2O <=> 3-Phospho-D-glycerate + NADPH + H+ (R01058, EC 1.2.1.9). Catalysed by glyceraldehyde-3-phosphate dehydrogenase (NADP+): HU754_016175.
Pyruvate <=> Phosphoenolpyruvate. ATP + Pyruvate + H2O <=> AMP + Phosphoenolpyruvate + Orthophosphate (R00199, EC 2.7.9.2). Catalysed by pyruvate, water dikinase: ppsA (HU754_010455).
Acetate => Acetyl-CoA. ATP + Acetate + CoA <=> AMP + Diphosphate + Acetyl-CoA (R00235, EC 6.2.1.1). Catalysed by acetyl-CoA synthetase: HU754_015450, acs (HU754_022675), acs (HU754_025560).
Acetaldehyde <=> Acetate. Acetaldehyde + NAD+ + H2O <=> Acetate + NADH + H+ (R00710, EC 1.2.1.3). Catalysed by aldehyde dehydrogenase (NAD+): HU754_014425.
Acetaldehyde <=> Acetate. Acetaldehyde + NADP+ + H2O <=> Acetate + NADPH + H+ (R00711, EC 1.2.1.-). Catalysed by aldehyde dehydrogenase: HU754_026665.
Ethanol <=> Acetaldehyde. Ethanol + NADP+ <=> Acetaldehyde + NADPH + H+ (R00746, EC 1.1.1.2). Catalysed by alcohol dehydrogenase (NADP+): HU754_012905, HU754_021760.
Ethanol <=> Acetaldehyde. Ethanol + NAD+ <=> Acetaldehyde + NADH + H+ (R00754, EC 1.1.1.1). Catalysed by S-(hydroxymethyl)glutathione dehydrogenase / alcohol dehydrogenase: HU754_007150; alcohol dehydrogenase: yiaY (HU754_008035).
D-Glucose 1-phosphate <=> alpha-D-Glucose 6-phosphate (R00959, EC 5.4.2.2). Catalysed by phosphoglucomutase: pgm (HU754_013975); phosphomannomutase / phosphoglucomutase: HU754_000145.
Ethanol => Acetaldehyde. Ethanol + Ubiquinone <=> Acetaldehyde + Ubiquinol (R09479, EC 1.1.5.5). Catalysed by alcohol dehydrogenase (quinone), cytochrome c subunit: HU754_001460.

[Modules complete in this genome]
Glycolysis, core module involving three-carbon compounds (M00002)
Gluconeogenesis, oxaloacetate => fructose-6P (M00003)
Pyruvate oxidation, pyruvate => acetyl-CoA (M00307)
